Organism: Caryophanon latum. Proteins placed by automatic annotation (unreviewed entries).

Sub-pathway: 1-deoxy-D-xylulose 5-phosphate from D-glyceraldehyde 3-phosphate and pyruvate
Step 1 of 1: 1-deoxy-D-xylulose-5-phosphate synthase (EC 2.2.1.7). Genes: dxs (A6K76_15090, A0A1C0YE58)
  D-glyceraldehyde 3-phosphate + pyruvate + H(+) = 1-deoxy-D-xylulose 5-phosphate + CO2 [RHEA:12605]

Pathway: 1-deoxy-D-xylulose 5-phosphate biosynthesis (metabolic intermediate biosynthesis) in Caryophanon latum.
